Organism: Tarenaya hassleriana
Source: SpiderflowerCyc enzyme list, placed on PMN pathways by enzyme name (computationally predicted pathway/genome database)

Steps:
1. a 2,3,4-saturated fatty acid + coenzyme A + ATP => a 2,3,4-saturated fatty acyl CoA + diphosphate + AMP (EC 6.2.1)
   no enzyme is linked to this step in the database
2. a 2,3,4-saturated fatty acyl CoA + dioxygen => a (2E)-2-enoyl-CoA + hydrogen peroxide (EC 1.3.3.6)
   enzyme: acyl-CoA oxidase, encoded by LOC104812770, LOC104814467, LOC104815504, LOC104799116, LOC104800850, LOC104805957, LOC104806669
3. a (2E)-2-enoyl-CoA + H2O <=> a 2,3,4-saturated (3S)-3-hydroxyacyl-CoA (EC 4.2.1.17)
   enzyme: enoyl-CoA hydratase, encoded by LOC104818910, LOC104802693, LOC104803101, LOC104814713
4. a 2,3,4-saturated (3S)-3-hydroxyacyl-CoA + NAD+ <=> a 2,3,4-saturated 3-oxoacyl-CoA + NADH + H+ (EC 1.1.1.35)
   enzyme: 3-hydroxyacyl-CoA dehydrogenase, encoded by LOC104818910, LOC104802693, LOC104803101, LOC104814713
5. a 2,3,4-saturated 3-oxoacyl-CoA + coenzyme A => a 2,3,4-saturated fatty acyl CoA + acetyl-CoA (EC 2.3.1.16)
   enzyme: Acetyl-CoA C-acyltransferase, encoded by LOC104818944, LOC104801047, LOC104826110

Genes (14): LOC104812770, LOC104814467, LOC104815504, LOC104799116, LOC104800850, LOC104805957, LOC104806669, LOC104818910, LOC104802693, LOC104803101, LOC104814713, LOC104818944, LOC104801047, LOC104826110

Pathway name: fatty acid β-oxidation II (peroxisome)

Identifier: PWY-5136
Synonyms: fatty acid β-oxidation II (plants)
Pathway class: Fatty Acid Degradation
Part of: superpathway of glyoxylate cycle and fatty acid degradation
Linked pathways: a (2E)-2-enoyl-CoA -> fatty acid β-oxidation III (unsaturated, odd number); a 2,3,4-saturated (3S)-3-hydroxyacyl-CoA -> unsaturated, even numbered fatty acid β-oxidation
Evidence in the reference record: computational

Summary (from the reference record of this pathway):
The major site for fatty acid β-oxidation in animal cells is the mitochondrion. In plant cells, on the other side, the major sites are the peroxisome and glyoxysome (a specialized peroxisome found only in germinating seeds). The mitochondrion is also active, but is most likely reponsible only for degradation of branched-chain fatty acids. Another major difference lies in the structure of the enzymes. In animal mitochondria each enzyme of β-oxidation is a separate soluble protein. In contrast, plant peroxisomes and glyoxysomes contain multifunctional proteins (MFP) that catalyze multiple steps of the pathway. The main biochemical difference between the animal and bacterial β-oxidation pathway (see fatty acid β-oxidation I (generic)) and the plant peroxisomal counterpart lies in the first step, which converts an acyl-CoA to a (2E)-2-enoyl-CoA. In bacteria or animal mitochondria, this reaction is catalyzed by acyl-CoA dehydrogenase. The electrons removed by the oxidation pass through the respiratory chain to oxygen, generating water as the final product. In plant peroxisomes, this reaction is catalyzed by short-chain acyl-CoA oxidase. The electrons pass directly to oxygen and produce hydrogen peroxide, which is immediately cleaved by peroxisomal catalases. It is still debated whether fatty acids are activated to acyl-CoAs prior or after their transportation into peroxisomes. Two peroxisomal acyl-CoA synthetases have been recently identified and characterized from Arabidopsis thaliana [PMID 12366803]. Both enzymes are able to activate the full spectrum of fatty acids naturally found in the seed, and both genes are strongly induced during seed germination. These observations suggest that the two peroxisomal enzymes are involved in the fatty acid β-oxidation pathway.
